# Vesicle trafficking > endocytic trafficking > ESCRT-mediated sorting > ESCRT-III complex > component VPS20

Organism: Brachypodium distachyon
Source: MapMan bin assignment (PLAZA 5.0)

Genes assigned to this bin (1):
- LOC100832170 (vacuolar protein sorting-associated protein 20 homolog 2)

Identifier: 22.4.1.3.1
Parent bin: Vesicle trafficking > endocytic trafficking > ESCRT-mediated sorting > ESCRT-III complex
